A KEGG organism pathway
Organism: Hankyongella ginsenosidimutans (Prokaryotes > Bacteria > Alphaproteobacteria > Hankyongella)
Genes are placed on KEGG's reference pathway by orthology. The organism may not use every step.
Only part of this genome's gene assignments is listed here.

Reactions:
  4-Maleylacetoacetate <=> 4-Fumarylacetoacetate (R03181, EC 5.2.1.2). Catalysed by maleylacetoacetate isomerase: maiA (E6W36_05235).

The pathway described above: Styrene degradation - Hankyongella ginsenosidimutans
KEGG pathway hgn00643
Class: Metabolism > Xenobiotics biodegradation and metabolism
